# beta-Alanine metabolism - Agrobacterium sp. 33MFTa1.1
KEGG pathway agt00410
Organism: Agrobacterium sp. 33MFTa1.1 (Prokaryotes > Bacteria > Alphaproteobacteria > Agrobacterium)
Derived from the reference map by orthology, which does not show that the pathway is active here.
Class: Metabolism > Metabolism of other amino acids

Reactions
* Propanoyl-CoA <=> Propenoyl-CoA. Electron-transferring flavoprotein + Propanoyl-CoA <=> Reduced electron-transferring flavoprotein + Propenoyl-CoA (R04432, EC 1.3.8.1). Catalysed by butyryl-CoA dehydrogenase: EYD00_16165.
* Propenoyl-CoA <=> 3-Hydroxypropionyl-CoA. 3-Hydroxypropionyl-CoA <=> Propenoyl-CoA + H2O (R03045, EC 4.2.1.17). Catalysed by enoyl-CoA hydratase: EYD00_13825; 3-hydroxyacyl-CoA dehydrogenase / enoyl-CoA hydratase / 3-hydroxybutyryl-CoA epimerase: EYD00_00685.
* 3-Oxopropanoate => Acetyl-CoA. 3-Oxopropanoate + CoA + NAD+ <=> Acetyl-CoA + CO2 + NADH + H+ (R00705, EC 1.2.1.18, 1.2.1.27). Catalysed by malonate-semialdehyde dehydrogenase (acetylating) / methylmalonate-semialdehyde dehydrogenase: EYD00_13250.
* 3-Oxopropanoate => Acetyl-CoA. 3-Oxopropanoate + CoA + NADP+ <=> Acetyl-CoA + CO2 + NADPH + H+ (R00706, EC 1.2.1.18). Catalysed by malonate-semialdehyde dehydrogenase (acetylating) / methylmalonate-semialdehyde dehydrogenase: EYD00_13250.
* 3-Oxopropanoate <=> beta-Alanine. L-Alanine + 3-Oxopropanoate <=> Pyruvate + beta-Alanine (R00907, EC 2.6.1.18). Catalysed by beta-alanine--pyruvate transaminase: EYD00_21175.
* beta-Alanine => Pantothenate. ATP + (R)-Pantoate + beta-Alanine <=> AMP + Diphosphate + Pantothenate (R02473, EC 6.3.2.1). Catalysed by pantoate--beta-alanine ligase: EYD00_16200.
* 5,6-Dihydrouracil <=> 3-Ureidopropionate. 5,6-Dihydrouracil + H2O <=> 3-Ureidopropionate (R02269, EC 3.5.2.2). Catalysed by dihydropyrimidinase: hydA (EYD00_09940).
* 3-Ureidopropionate <=> beta-Alanine. 3-Ureidopropionate + H2O <=> beta-Alanine + CO2 + Ammonia (R00905, EC 3.5.1.6). Catalysed by beta-ureidopropionase / N-carbamoyl-L-amino-acid hydrolase: EYD00_09935.
* 3-Aminopropanal => beta-Alanine. 3-Aminopropanal + NAD+ + H2O <=> beta-Alanine + NADH + H+ (R00904, EC 1.2.1.3). Catalysed by aldehyde dehydrogenase (NAD+): EYD00_24075, EYD00_20665, EYD00_23190.
* 4-Aminobutyraldehyde => 4-Aminobutanoate. 4-Aminobutyraldehyde + NAD+ + H2O <=> 4-Aminobutanoate + NADH + H+ (R02549, EC 1.2.1.3). Catalysed by aldehyde dehydrogenase (NAD+): EYD00_24075, EYD00_20665, EYD00_23190.

Compounds on the reference map, across all species
Acetyl-CoA; L-Aspartate; Malonyl-CoA; beta-Alanine; Propanoyl-CoA; Uracil; L-Histidine; 3-Oxopropanoate; Spermidine; 4-Aminobutanoate; Malonate; Carnosine; 5,6-Dihydrouracil; 4-Aminobutyraldehyde; Spermine; Propynoate; Pantothenate; Propenoyl-CoA; 1,3-Diaminopropane; 3-Hydroxypropanoate; N-Acetyl-beta-alanine; beta-Alanyl-N(pi)-methyl-L-histidine; beta-Alanyl-CoA; 3-Ureidopropionate; D-4'-Phosphopantothenate; Quinolinate; beta-Alanyl-L-arginine; beta-Alanyl-L-lysine; 3-Aminopropanal; 3-Hydroxypropionyl-CoA; beta-Nitropropanoate; 3-Aminopropiononitrile

Related pathways
* Fatty acid biosynthesis; Pyrimidine metabolism; Alanine, aspartate and glutamate metabolism; Arginine and proline metabolism; Cyanoamino acid metabolism; Propanoate metabolism; Pantothenate and CoA biosynthesis
